Pathway: Polyketide sugar unit biosynthesis - Aeromicrobium chenweiae
KEGG pathway aez00523
Organism: Aeromicrobium chenweiae (Prokaryotes > Bacteria > Actinomycetota > Aeromicrobium)
Genes are placed on KEGG's reference pathway by orthology. The organism may not use every step.
Class: Metabolism > Metabolism of terpenoids and polyketides

[dTDP-L-Rha biosynthesis, Glc-1P => dTDP-L-Rha (module M00793, complete in this genome)]
Step 1: D-Glucose 1-phosphate => dTDP-glucose. dTTP + D-Glucose 1-phosphate <=> Diphosphate + dTDP-glucose (R02328, EC 2.7.7.24). Catalysed by glucose-1-phosphate thymidylyltransferase: rfbA (C3E78_00555).
Step 2: dTDP-glucose => dTDP-4-oxo-6-deoxy-D-glucose. dTDP-glucose <=> dTDP-4-oxo-6-deoxy-D-glucose + H2O (R06513, EC 4.2.1.46). Catalysed by dTDP-glucose 4,6-dehydratase: rfbB (C3E78_00550).
Step 3: dTDP-4-oxo-6-deoxy-D-glucose <=> dTDP-4-dehydro-beta-L-rhamnose (R06514, EC 5.1.3.13). Catalysed by dTDP-4-dehydrorhamnose 3,5-epimerase/reductase: C3E78_00545.
Step 4: dTDP-4-dehydro-beta-L-rhamnose => dTDP-L-rhamnose. dTDP-L-rhamnose + NADP+ <=> dTDP-4-dehydro-beta-L-rhamnose + NADPH + H+ (R02777, EC 1.1.1.133). Catalysed by dTDP-4-dehydrorhamnose 3,5-epimerase/reductase: C3E78_00545.

[Further reactions]
  dTDP-6-deoxy-beta-L-talose <=> dTDP-L-rhamnose (R10279, EC 5.1.3.25). Catalysed by dTDP-L-rhamnose 4-epimerase: C3E78_17170.

[Modules complete in this genome]
  dTDP-L-Rha biosynthesis, Glc-1P => dTDP-L-Rha (M00793)
